LPS lipid A biosynthesis in Salinivirga cyanobacteriivorans

Class: Bacterial outer membrane biogenesis. Proteins placed by automatic annotation (unreviewed entries).

Member: UDP-3-O-(3-hydroxymyristoyl)glucosamine N-acyltransferase (EC 2.3.1.191). Genes: lpxD (L21SP5_01928, A0A0S2HZR8)
  a UDP-3-O-[(3R)-3-hydroxyacyl]-alpha-D-glucosamine + a (3R)-hydroxyacyl-[ACP] = a UDP-2-N,3-O-bis[(3R)-3-hydroxyacyl]-alpha-D-glucosamine + holo-[ACP] + H(+) [RHEA:53836]
